Organism: Dolosicoccus paucivorans. Proteins placed by automatic annotation (unreviewed entries).

Sub-pathway: (S)-tetrahydrodipicolinate from L-aspartate
Step 1 of 4: aspartate kinase (EC 2.7.2.4). Genes: CJ205_05195 (A0A1G8KUC3)
  L-aspartate + ATP = 4-phospho-L-aspartate + ADP [RHEA:23776]
Step 2 of 4: aspartate-semialdehyde dehydrogenase (EC 1.2.1.11). Genes: asd (CJ205_06785, A0A2N6SLR0)
  L-aspartate 4-semialdehyde + phosphate + NADP(+) = 4-phospho-L-aspartate + NADPH + H(+) [RHEA:24284]
Step 3 of 4: 4-hydroxy-tetrahydrodipicolinate synthase (EC 4.3.3.7). Genes: dapA (CJ205_06780, A0A2N6SLK9)
  L-aspartate 4-semialdehyde + pyruvate = (2S,4S)-4-hydroxy-2,3,4,5-tetrahydrodipicolinate + H2O + H(+) [RHEA:34171]
Step 4 of 4: 4-hydroxy-tetrahydrodipicolinate reductase (EC 1.17.1.8). Genes: dapB (CJ205_06775, A0A2N6SLJ9)
  (S)-2,3,4,5-tetrahydrodipicolinate + NAD(+) + H2O = (2S,4S)-4-hydroxy-2,3,4,5-tetrahydrodipicolinate + NADH + H(+) [RHEA:35323]
  (S)-2,3,4,5-tetrahydrodipicolinate + NADP(+) + H2O = (2S,4S)-4-hydroxy-2,3,4,5-tetrahydrodipicolinate + NADPH + H(+) [RHEA:35331]

Sub-pathway: DL-2,6-diaminopimelate from (S)-tetrahydrodipicolinate
Step 1 of 1: diaminopimelate dehydrogenase (EC 1.4.1.16). Genes: CJ205_06770 (A0A1G8PBM4)
  meso-2,6-diaminopimelate + NADP(+) + H2O = (S)-2-amino-6-oxoheptanedioate + NH4(+) + NADPH + H(+) [RHEA:13561]

Sub-pathway: L-lysine from DL-2,6-diaminopimelate
Step 1 of 1: diaminopimelate decarboxylase (EC 4.1.1.20). Genes: lysA (CJ205_06790, A0A2N6SLN6)
  meso-2,6-diaminopimelate + H(+) = L-lysine + CO2 [RHEA:15101]

Sub-pathway: LL-2,6-diaminopimelate from (S)-tetrahydrodipicolinate (succinylase route)
Step 3 of 3: succinyl-diaminopimelate desuccinylase (EC 3.5.1.18). Genes: CJ205_07395 (A0A2N6SLB4)
  N-succinyl-(2S,6S)-2,6-diaminopimelate + H2O = (2S,6S)-2,6-diaminopimelate + succinate [RHEA:22608]

Pathway: L-lysine biosynthesis via DAP pathway (amino-acid biosynthesis) in Dolosicoccus paucivorans.
